Peptidoglycan biosynthesis in Chlorobaculum limnaeum

Class: Cell wall biogenesis. Proteins placed by automatic annotation (unreviewed entries).

Member: D-alanine--D-alanine ligase (EC 6.3.2.4). Genes: ddl (BIU88_04045, A0A1D8CWV2)
  2 D-alanine + ATP = D-alanyl-D-alanine + ADP + phosphate + H(+) [RHEA:11224]
Member: UDP-N-acetylmuramate dehydrogenase (EC 1.3.1.98). Genes: murB (BIU88_06430, A0A1D8D3Z7)
  UDP-N-acetyl-alpha-D-muramate + NADP(+) = UDP-N-acetyl-3-O-(1-carboxyvinyl)-alpha-D-glucosamine + NADPH + H(+) [RHEA:12248]
Member: glutamate racemase (EC 5.1.1.3). Genes: murI (BIU88_01310, A0A1D8CYK2)
  L-glutamate = D-glutamate [RHEA:12813]
Member: UDP-N-acetylmuramoyl-L-alanine--D-glutamate ligase (EC 6.3.2.9). Genes: murD (BIU88_12565, A0A1D8D603)
  UDP-N-acetyl-alpha-D-muramoyl-L-alanine + D-glutamate + ATP = UDP-N-acetyl-alpha-D-muramoyl-L-alanyl-D-glutamate + ADP + phosphate + H(+) [RHEA:16429]
Member: UDP-N-acetylglucosamine 1-carboxyvinyltransferase (EC 2.5.1.7). Genes: murA (BIU88_08210, A0A1D8D7E4)
  phosphoenolpyruvate + UDP-N-acetyl-alpha-D-glucosamine = UDP-N-acetyl-3-O-(1-carboxyvinyl)-alpha-D-glucosamine + phosphate [RHEA:18681]
Member: UDP-N-acetylmuramate--L-alanine ligase (EC 6.3.2.8). Genes: murC (BIU88_12550, A0A1D8D4I8)
  UDP-N-acetyl-alpha-D-muramate + L-alanine + ATP = UDP-N-acetyl-alpha-D-muramoyl-L-alanine + ADP + phosphate + H(+) [RHEA:23372]
Member: UDP-N-acetylmuramoyl-L-alanyl-D-glutamate--2,6-diaminopimelate ligase (EC 6.3.2.13). Genes: murE (BIU88_12580, A0A1D8D150)
  UDP-N-acetyl-alpha-D-muramoyl-L-alanyl-D-glutamate + meso-2,6-diaminopimelate + ATP = UDP-N-acetyl-alpha-D-muramoyl-L-alanyl-gamma-D-glutamyl-meso-2,6-diaminopimelate + ADP + phosphate + H(+) [RHEA:23676]
Member: peptidoglycan glycosyltransferase (EC 2.4.99.28). Genes: rodA (BIU88_01335, A0A1D8D4X6), mtgA (BIU88_10860, A0A1D8D9I5)
  [GlcNAc-(1->4)-Mur2Ac(oyl-L-Ala-gamma-D-Glu-L-Lys-D-Ala-D-Ala)](n)-di-trans,octa-cis-undecaprenyl diphosphate + beta-D-GlcNAc-(1->4)-Mur2Ac(oyl-L-Ala-gamma-D-Glu-L-Lys-D-Ala-D-Ala)-di-trans,octa-cis-undecaprenyl diphosphate = [GlcNAc-(1->4)-Mur2Ac(oyl-L-Ala-gamma-D-Glu-L-Lys-D-Ala-D-Ala)](n+1)-di-trans,octa-cis-undecaprenyl diphosphate + di-trans,octa-cis-undecaprenyl diphosphate + H(+) [RHEA:23708]
Member: UDP-N-acetylmuramoyl-tripeptide--D-alanyl-D-alanine ligase (EC 6.3.2.10). Genes: murF (BIU88_12575, A0A1D8DA00)
  D-alanyl-D-alanine + UDP-N-acetyl-alpha-D-muramoyl-L-alanyl-gamma-D-glutamyl-meso-2,6-diaminopimelate + ATP = UDP-N-acetyl-alpha-D-muramoyl-L-alanyl-gamma-D-glutamyl-meso-2,6-diaminopimeloyl-D-alanyl-D-alanine + ADP + phosphate + H(+) [RHEA:28374]
Member: phospho-N-acetylmuramoyl-pentapeptide-transferase (EC 2.7.8.13). Genes: mraY (BIU88_12570, A0A1D8D959)
  UDP-N-acetyl-alpha-D-muramoyl-L-alanyl-gamma-D-glutamyl-meso-2,6-diaminopimeloyl-D-alanyl-D-alanine + di-trans,octa-cis-undecaprenyl phosphate = di-trans,octa-cis-undecaprenyl diphospho-N-acetyl-alpha-D-muramoyl-L-alanyl-D-glutamyl-meso-2,6-diaminopimeloyl-D-alanyl-D-alanine + UMP [RHEA:28386]
Member: undecaprenyldiphospho-muramoylpentapeptide beta-N-acetylglucosaminyltransferase (EC 2.4.1.227). Genes: murG (BIU88_12555, A0A1D8D132)
  di-trans,octa-cis-undecaprenyl diphospho-N-acetyl-alpha-D-muramoyl-L-alanyl-D-glutamyl-meso-2,6-diaminopimeloyl-D-alanyl-D-alanine + UDP-N-acetyl-alpha-D-glucosamine = di-trans,octa-cis-undecaprenyl diphospho-[N-acetyl-alpha-D-glucosaminyl-(1->4)]-N-acetyl-alpha-D-muramoyl-L-alanyl-D-glutamyl-meso-2,6-diaminopimeloyl-D-alanyl-D-alanine + UDP + H(+) [RHEA:31227]
Other members. Genes: BIU88_10150 (A0A1D8D217)
